A KEGG organism pathway
Organism: Stappia indica (Prokaryotes > Bacteria > Alphaproteobacteria > Stappia)
The steps and any description are KEGG's general ones. This genome's genes are matched to them by orthology.

[Reaction sequence 1 (genes listed for only part of it)]
1) Malonyl-[acyl-carrier protein] => Malonyl-[acp] methyl ester. Reaction R09543. No gene is listed for this step.
2) Malonyl-[acp] methyl ester => 3-Ketoglutaryl-[acp] methyl ester. Malonyl-[acp] methyl ester + Malonyl-[acyl-carrier protein] <=> 3-Ketoglutaryl-[acp] methyl ester + CO2 + Acyl-carrier protein (R10115, EC 2.3.1.179, 2.3.1.41). Catalysed by 3-oxoacyl-[acyl-carrier-protein] synthase I: fabB (GH266_13290); 3-oxoacyl-[acyl-carrier-protein] synthase II: GH266_01110, fabF (GH266_03040), fabF (GH266_15720).
3) 3-Ketoglutaryl-[acp] methyl ester => 3-Hydroxyglutaryl-[acp] methyl ester. 3-Ketoglutaryl-[acp] methyl ester + NADPH + H+ <=> 3-Hydroxyglutaryl-[acp] methyl ester + NADP+ (R10116, EC 1.1.1.100). Catalysed by 3-oxoacyl-[acyl-carrier protein] reductase: GH266_01050, fabG (GH266_03050), GH266_17350, GH266_04300, GH266_08450, GH266_14700, GH266_06245, GH266_17370.
4) 3-Hydroxyglutaryl-[acp] methyl ester => Enoylglutaryl-[acp] methyl ester. 3-Hydroxyglutaryl-[acp] methyl ester <=> Enoylglutaryl-[acp] methyl ester + H2O (R10117, EC 4.2.1.59). Catalysed by 3-hydroxyacyl-[acyl-carrier-protein] dehydratase: fabZ (GH266_01730).
5) Enoylglutaryl-[acp] methyl ester => Glutaryl-[acp] methyl ester. Enoylglutaryl-[acp] methyl ester + NADPH + H+ <=> Glutaryl-[acp] methyl ester + NADP+ (R10118, EC 1.3.1.10). Catalysed by enoyl-[acyl-carrier protein] reductase I: fabI (GH266_13285), fabI (GH266_18735).
6) Glutaryl-[acp] methyl ester => 3-Ketopimeloyl-[acp] methyl ester. Glutaryl-[acp] methyl ester + Malonyl-[acyl-carrier protein] <=> 3-Ketopimeloyl-[acp] methyl ester + CO2 + Acyl-carrier protein (R10119, EC 2.3.1.179, 2.3.1.41). Catalysed by 3-oxoacyl-[acyl-carrier-protein] synthase I: fabB; 3-oxoacyl-[acyl-carrier-protein] synthase II: GH266_01110, fabF.
7) 3-Ketopimeloyl-[acp] methyl ester => 3-Hydroxypimeloyl-[acp] methyl ester. 3-Ketopimeloyl-[acp] methyl ester + NADPH + H+ <=> 3-Hydroxypimeloyl-[acp] methyl ester + NADP+ (R10120, EC 1.1.1.100). Catalysed by 3-oxoacyl-[acyl-carrier protein] reductase: GH266_01050, fabG, GH266_17350, GH266_04300, GH266_08450, GH266_14700, GH266_06245, GH266_17370.
8) 3-Hydroxypimeloyl-[acp] methyl ester => Enoylpimeloyl-[acp] methyl ester. 3-Hydroxypimeloyl-[acp] methyl ester <=> Enoylpimeloyl-[acp] methyl ester + H2O (R10121, EC 4.2.1.59). Catalysed by 3-hydroxyacyl-[acyl-carrier-protein] dehydratase: fabZ.
9) Enoylpimeloyl-[acp] methyl ester => Pimeloyl-[acyl-carrier protein] methyl ester. Enoylpimeloyl-[acp] methyl ester + NADPH + H+ <=> Pimeloyl-[acyl-carrier protein] methyl ester + NADP+ (R10122, EC 1.3.1.10). Catalysed by enoyl-[acyl-carrier protein] reductase I: fabI.
10) Pimeloyl-[acyl-carrier protein] methyl ester => Pimeloyl-[acyl-carrier protein]. Pimeloyl-[acyl-carrier protein] methyl ester + H2O <=> Pimeloyl-[acyl-carrier protein] + Methanol (R09725, EC 3.1.1.85). Catalysed by pimeloyl-[acyl-carrier protein] methyl ester esterase: GH266_17600.

[Reaction sequence 2 (genes listed for only part of it)]
1) Pimeloyl-[acyl-carrier protein] => 8-Amino-7-oxononanoate. Pimeloyl-[acyl-carrier protein] + L-Alanine <=> 8-Amino-7-oxononanoate + Acyl-carrier protein + CO2 (R10124, EC 2.3.1.47). Catalysed by 8-amino-7-oxononanoate synthase: GH266_09700, GH266_22280.
2) New starting compound: Pimeloyl-CoA => 8-Amino-7-oxononanoate. Pimeloyl-CoA + L-Alanine <=> 8-Amino-7-oxononanoate + CoA + CO2 (R03210, EC 2.3.1.47). Catalysed by 8-amino-7-oxononanoate synthase: GH266_09700, GH266_22280.
3) 8-Amino-7-oxononanoate => 7,8-Diaminononanoate. Reaction R03231. No gene is listed for this step.
4) 7,8-Diaminononanoate => Dethiobiotin. Reaction R03182. No gene is listed for this step.
5) Dethiobiotin => Biotin. Dethiobiotin + Sulfur donor + 2 S-Adenosyl-L-methionine + 2 e- + 2 H+ <=> Biotin + 2 L-Methionine + 2 5'-Deoxyadenosine (R01078, EC 2.8.1.6). Catalysed by biotin synthase: bioB (GH266_14165).

[Further reactions]
Biotin => Biotinyl-5'-AMP. ATP + Biotin <=> Diphosphate + Biotinyl-5'-AMP (R01074, EC 6.3.4.15). Catalysed by BirA family transcriptional regulator, biotin operon repressor / biotin---[acetyl-CoA-carboxylase] ligase: GH266_01900, GH266_00210.
Biotinyl-5'-AMP => Holo-[carboxylase]. Biotinyl-5'-AMP + Apo-[carboxylase] <=> AMP + Holo-[carboxylase] (R05145, EC 6.3.4.15). Catalysed by BirA family transcriptional regulator, biotin operon repressor / biotin---[acetyl-CoA-carboxylase] ligase: GH266_01900, GH266_00210.

The pathway described above: Biotin metabolism - Stappia indica
KEGG pathway siw00780
Class: Metabolism > Metabolism of cofactors and vitamins
